Pantothenate/CoA biosynthesis in Spiribacter salinus M19-40

Genome GCF_000319575.2 (Gammaproteobacteria); 6 of 13 orthologous groups present.

- PanB, Ketopantoate hydroxymethyltransferase (COG0413; EC 2.1.2.11): SPISAL_RS02675 (WP_041389157.1, 266 aa)
- PanD, Aspartate 1-decarboxylase (COG0853; EC 4.1.1.11): SPISAL_RS05050 (WP_041389659.1, 119 aa)
- PanC, Pantothenate synthetase (pantoate--beta-alanine ligase, AMP-forming) (COG0414; EC 6.3.2.1): SPISAL_RS02680 (WP_016352938.1, 285 aa)
- CoaBC, Phosphopantothenoylcysteine synthetase (COG0452; EC 4.1.1.36;EC 6.3.2.5): SPISAL_RS01055 (WP_016352618.1, 402 aa)
- CoaD, Phosphopantetheine adenylyltransferase (COG0669; EC 2.7.7.3): SPISAL_RS01100 (WP_016352627.1, 170 aa)
- CoaE, Dephospho-CoA kinase (COG0237; EC 2.7.1.24): SPISAL_RS06865 (WP_016353753.1, 208 aa)
Not found in this genome: PanE (COG1893), GadA (COG0076), aPPS (COG1701), CoaA (COG1072), PanK (COG5146), PoK (COG1829), CAB4 (COG1019)
